Proteasomal Pup-dependent pathway in Auraticoccus cholistanensis

Class: Protein degradation. Proteins placed by automatic annotation (unreviewed entries).

Other members. Genes: prcB (GC722_07630, A0A6A9UT86), pafA (GC722_06135, A0A6A9UV95), pup (GC722_07635, A0A6A9UW96), prcA (GC722_07625, A0A6A9V0S5)
